# alpha-Linolenic acid metabolism - Moraxella cuniculi
KEGG pathway mcun00592
Organism: Moraxella cuniculi (Prokaryotes > Bacteria > other Gammaproteobacteria > Moraxella)
Genes are placed on KEGG's reference pathway by orthology. The organism may not use every step.
Class: Metabolism > Lipid metabolism

[Reactions]
- 3-Oxo-OPC8-CoA => OPC6-CoA. OPC6-CoA + Acetyl-CoA <=> CoA + 3-Oxo-OPC8-CoA (R07891, EC 2.3.1.16). Catalysed by acetyl-CoA acyltransferase: fadA (NCTC10297_00568).
- 3-Oxo-OPC6-CoA => OPC4-CoA. OPC4-CoA + Acetyl-CoA <=> CoA + 3-Oxo-OPC6-CoA (R07895, EC 2.3.1.16). Catalysed by acetyl-CoA acyltransferase: fadA.
- 3-Oxo-OPC4-CoA => (+)-7-Isojasmonic acid CoA. (+)-7-Isojasmonic acid CoA + Acetyl-CoA <=> CoA + 3-Oxo-OPC4-CoA (R07899, EC 2.3.1.16). Catalysed by acetyl-CoA acyltransferase: fadA.
- Phosphatidylcholine => (9Z,12Z,15Z)-Octadecatrienoic acid. Phosphatidylcholine + H2O <=> 1-Acyl-sn-glycero-3-phosphocholine + (9Z,12Z,15Z)-Octadecatrienoic acid (R07859, EC 3.1.1.4). Catalysed by phospholipase A1/A2: NCTC10297_00997.
- Phosphatidylcholine => (9Z,12Z,15Z)-Octadecatrienoic acid. Phosphatidylcholine + H2O <=> 2-Acyl-sn-glycero-3-phosphocholine + (9Z,12Z,15Z)-Octadecatrienoic acid (R07860, EC 3.1.1.32). Catalysed by phospholipase A1/A2: NCTC10297_00997.
